Protein translocation > chloroplast > thylakoid membrane SRP insertion system > SRP43-SRP54 transit complex > component cpSRP54
Zea mays, MapMan bin assignment (PLAZA 5.0)

Identifier: 23.1.7.3.2
Parent bin: Protein translocation > chloroplast > thylakoid membrane SRP insertion system > SRP43-SRP54 transit complex

Genes assigned to this bin (2):
- LOC100274153 (uncharacterized LOC100274153)
- LOC103654352 (signal recognition particle 54 kDa protein, chloroplastic)
